Tryptophan metabolism - Bacillus tropicus
KEGG pathway btro00380
Organism: Bacillus tropicus (Prokaryotes > Bacteria > Bacilli > Bacillus)
Derived from the reference map by orthology, which does not show that the pathway is active here.
Only part of this genome's gene assignments is listed here.
Class: Metabolism > Amino acid metabolism

## Tryptophan metabolism, tryptophan => kynurenine => 2-aminomuconate (module M00038, partly present)
1. L-Tryptophan => L-Formylkynurenine. L-Tryptophan + Oxygen <=> L-Formylkynurenine (R00678, EC 1.13.11.11). Catalysed by tryptophan 2,3-dioxygenase: kynA (FJR70_05405).
2. L-Formylkynurenine => L-Kynurenine. L-Formylkynurenine + H2O <=> Formate + L-Kynurenine (R01959, EC 3.5.1.9). Catalysed by arylformamidase: kynB (FJR70_05400).
3. L-Kynurenine => 3-Hydroxy-L-kynurenine. Reaction R01960.
4. 3-Hydroxy-L-kynurenine => 3-Hydroxyanthranilate. 3-Hydroxy-L-kynurenine + H2O <=> 3-Hydroxyanthranilate + L-Alanine (R02668, EC 3.7.1.3). Catalysed by kynureninase: kynU (FJR70_05395).
5. 3-Hydroxyanthranilate => 2-Amino-3-carboxymuconate semialdehyde. 3-Hydroxyanthranilate + Oxygen <=> 2-Amino-3-carboxymuconate semialdehyde (R02665, EC 1.13.11.6). Catalysed by 3-hydroxyanthranilate 3,4-dioxygenase: nbaC (FJR70_09250).
6. 2-Amino-3-carboxymuconate semialdehyde => 2-Aminomuconate semialdehyde. 2-Amino-3-carboxymuconate semialdehyde <=> 2-Aminomuconate semialdehyde + CO2 (R04323, EC 4.1.1.45). Catalysed by aminocarboxymuconate-semialdehyde decarboxylase: FJR70_09245.
7. 2-Aminomuconate semialdehyde => 2-Aminomuconate. 2-Aminomuconate semialdehyde + NAD+ + H2O <=> 2-Aminomuconate + H+ + NADH (R03889, EC 1.2.1.32). Catalysed by aminomuconate-semialdehyde/2-hydroxymuconate-6-semialdehyde dehydrogenase: FJR70_09235.

## Further reactions
Anthranilate => 3-Hydroxyanthranilate. Anthranilate + FADH2 + Oxygen <=> 3-Hydroxyanthranilate + FAD + H2O (R09517, EC 1.14.14.8). Catalysed by anthranilate 3-monooxygenase (FAD) / 4-hydroxyphenylacetate 3-monooxygenase: FJR70_09265.
3-Hydroxyanthranilate => Cinnavalininate. 2 3-Hydroxyanthranilate + 4 Oxygen <=> Cinnavalininate + 2 Superoxide + 2 Hydrogen peroxide + 2 H+ (R02670, EC 1.11.1.6). Catalysed by catalase: FJR70_04060, FJR70_26580, katB (FJR70_27985).
Indole-3-acetaldehyde => Indole-3-acetate. Indole-3-acetaldehyde + NAD+ + H2O <=> Indole-3-acetate + NADH + H+ (R02678, EC 1.2.1.3). Catalysed by aldehyde dehydrogenase (NAD+): FJR70_05010, dhaS (FJR70_10665), FJR70_28700.
(Indol-3-yl)acetamide => Indole-3-acetate. (Indol-3-yl)acetamide + H2O <=> Indole-3-acetate + Ammonia (R03096, EC 3.5.1.4). Catalysed by amidase: FJR70_02040, FJR70_06270, FJR70_09285.
L-Formylkynurenine => Formylanthranilate. L-Formylkynurenine + H2O <=> Formylanthranilate + L-Alanine (R03936, EC 3.7.1.3). Catalysed by kynureninase: kynU.
Formylanthranilate => Anthranilate. Formylanthranilate + H2O <=> Formate + Anthranilate (R00988, EC 3.5.1.9). Catalysed by arylformamidase: kynB.
L-Kynurenine => Anthranilate. L-Kynurenine + H2O <=> Anthranilate + L-Alanine (R00987, EC 3.7.1.3). Catalysed by kynureninase: kynU.
3-Hydroxykynurenamine => 4,8-Dihydroxyquinoline. 3-Hydroxykynurenamine + Oxygen <=> 4,8-Dihydroxyquinoline + Ammonia + Hydrogen peroxide (R04907, EC 1.4.3.4). Catalysed by monoamine oxidase: FJR70_02055, FJR70_09500, FJR70_30845.
2-Oxoadipate => Glutaryl-CoA. 2-Oxoadipate + CoA + NAD+ <=> Glutaryl-CoA + CO2 + NADH + H+ (R01933, EC 1.2.1.-). Catalysed by dihydrolipoyl dehydrogenase: lpdA (FJR70_05305), lpdA (FJR70_13570), lpdA (FJR70_14580); 2-oxoglutarate dehydrogenase E2 component (dihydrolipoamide succinyltransferase): odhB (FJR70_28495).
Acetoacetyl-CoA => Acetyl-CoA. 2 Acetyl-CoA <=> CoA + Acetoacetyl-CoA (R00238, EC 2.3.1.9). Catalysed by acetyl-CoA C-acetyltransferase: FJR70_11335, FJR70_13855, FJR70_20870.
5-Hydroxy-N-formylkynurenine => 5-Hydroxykynurenine. 5-Hydroxy-N-formylkynurenine + H2O <=> 5-Hydroxykynurenine + Formate (R04911, EC 3.5.1.9). Catalysed by arylformamidase: kynB.
5-Hydroxykynurenamine => 4,6-Dihydroxyquinoline. 5-Hydroxykynurenamine + H2O + Oxygen <=> 4,6-Dihydroxyquinoline + Ammonia + Hydrogen peroxide + H2O (R04908, EC 1.4.3.4). Catalysed by monoamine oxidase: FJR70_02055, FJR70_09500, FJR70_30845.
Serotonin => 5-Hydroxyindoleacetaldehyde. Serotonin + H2O + Oxygen <=> 5-Hydroxyindoleacetaldehyde + Ammonia + Hydrogen peroxide (R02908, EC 1.4.3.4). Catalysed by monoamine oxidase: FJR70_02055, FJR70_09500, FJR70_30845.
5-Hydroxyindoleacetaldehyde => 5-Hydroxyindoleacetate. 5-Hydroxyindoleacetaldehyde + NAD+ + H2O <=> 5-Hydroxyindoleacetate + H+ + NADH (R04903, EC 1.2.1.3). Catalysed by aldehyde dehydrogenase (NAD+): FJR70_05010, dhaS, FJR70_28700.
Melatonin => 6-Hydroxymelatonin. Melatonin + [Reduced NADPH---hemoprotein reductase] + Oxygen <=> 6-Hydroxymelatonin + [Oxidized NADPH---hemoprotein reductase] + H2O (R03629, EC 1.14.14.1). Catalysed by cytochrome P450 / NADPH-cytochrome P450 reductase: cypD (FJR70_03215).
Tryptamine => Indole-3-acetaldehyde. Tryptamine + H2O + Oxygen <=> Indole-3-acetaldehyde + Ammonia + Hydrogen peroxide (R02173, EC 1.4.3.4). Catalysed by monoamine oxidase: FJR70_02055, FJR70_09500, FJR70_30845.
